Pathway: D-Amino acid metabolism - Luteibacter aegosomatis
KEGG pathway laeg00470
Organism: Luteibacter aegosomatis (Prokaryotes > Bacteria > other Gammaproteobacteria > Luteibacter)
Projected from a reference pathway through KEGG orthologs, so not all of it need apply to this organism.
Only part of this genome's gene assignments is listed here.
Class: Metabolism > Metabolism of other amino acids

Reactions:
* L-Alanine <=> D-Alanine (R00401, EC 5.1.1.1). Catalysed by alanine racemase: alr (L2Y94_07405).
* D-Alanine => D-Alanyl-D-alanine. ATP + 2 D-Alanine <=> ADP + Orthophosphate + D-Alanyl-D-alanine (R01150, EC 6.3.2.4). Catalysed by D-alanine-D-alanine ligase: L2Y94_17685.
* N-Acetyl-D-glutamate <=> N-Acetyl-L-glutamate (R13097, EC 5.1.1.25). Catalysed by L-Ala-D/L-Glu epimerase / N-acetyl-D-glutamate racemase: L2Y94_17445.
* LL-2,6-Diaminoheptanedioate <=> meso-2,6-Diaminoheptanedioate (R02735, EC 5.1.1.7). Catalysed by diaminopimelate epimerase: dapF (L2Y94_21100).
* meso-2,6-Diaminoheptanedioate => L-Lysine. meso-2,6-Diaminoheptanedioate <=> L-Lysine + CO2 (R00451, EC 4.1.1.20). Catalysed by diaminopimelate decarboxylase: L2Y94_11590.
